LPS core biosynthesis in Bradyrhizobium diazoefficiens USDA 110

Class: Bacterial outer membrane biogenesis. Proteins placed by automatic annotation (unreviewed entries).

Member: lipid IVA 3-deoxy-D-manno-octulosonic acid transferase (EC 2.4.99.12). Genes: kdtA (Q89DC4)
  lipid IVA (E. coli) + CMP-3-deoxy-beta-D-manno-octulosonate = alpha-Kdo-(2->6)-lipid IVA (E. coli) + CMP + H(+) [RHEA:28066]
